LPS lipid A biosynthesis in Glycocaulis alkaliphilus

Class: Bacterial outer membrane biogenesis. Proteins placed by automatic annotation (unreviewed entries).

Member: glucosamine-1-phosphate N-acetyltransferase (EC 2.3.1.157); UDP-N-acetylglucosamine diphosphorylase (EC 2.7.7.23). Genes: glmU (X907_2471, A0A3T0ECG0)
  alpha-D-glucosamine 1-phosphate + acetyl-CoA = N-acetyl-alpha-D-glucosamine 1-phosphate + CoA + H(+) [RHEA:13725]
  N-acetyl-alpha-D-glucosamine 1-phosphate + UTP + H(+) = UDP-N-acetyl-alpha-D-glucosamine + diphosphate [RHEA:13509]
